Pathway: Tyrosine metabolism - Hetaerina americana (American ruby spot damselfly)
KEGG pathway hamr00350
Organism: Hetaerina americana (American ruby spot damselfly) (Eukaryotes > Animals > Insects > other Insecta)
Projected from a reference pathway through KEGG orthologs, so not all of it need apply to this organism.
Class: Metabolism > Amino acid metabolism

Tyrosine degradation, tyrosine => homogentisate (module M00044, complete in this genome):
Step 1: L-Tyrosine <=> 3-(4-Hydroxyphenyl)pyruvate. L-Tyrosine + 2-Oxoglutarate <=> 3-(4-Hydroxyphenyl)pyruvate + L-Glutamate (R00734, EC 2.6.1.1, 2.6.1.5). Catalysed by tyrosine aminotransferase: Tat (139694325); aspartate aminotransferase, cytoplasmic: Got1 (139687606); aspartate aminotransferase, mitochondrial: Got2 (139693948).
Step 2: 3-(4-Hydroxyphenyl)pyruvate => Homogentisate. 3-(4-Hydroxyphenyl)pyruvate + Oxygen <=> Homogentisate + CO2 (R02521, EC 1.13.11.27). Catalysed by 4-hydroxyphenylpyruvate dioxygenase: Hpd (139691784).
Step 3: Homogentisate => 4-Maleylacetoacetate. Homogentisate + Oxygen <=> 4-Maleylacetoacetate (R02519, EC 1.13.11.5). Catalysed by homogentisate 1,2-dioxygenase: hgo (139685749).
Step 4: 4-Maleylacetoacetate <=> 4-Fumarylacetoacetate (R03181, EC 5.2.1.2). Catalysed by maleylacetoacetate isomerase: 139698909.
Step 5: 4-Fumarylacetoacetate => Acetoacetate + Fumarate. Acetoacetate + Fumarate <=> 4-Fumarylacetoacetate + H2O (R01364, EC 3.7.1.2). Catalysed by fumarylacetoacetase: Faa (139691876).

Catecholamine biosynthesis, tyrosine => dopamine => noradrenaline => adrenaline (module M00042, partly present):
Step 1: L-Tyrosine => 3,4-Dihydroxy-L-phenylalanine. L-Tyrosine + Oxygen <=> 3,4-Dihydroxy-L-phenylalanine + H2O (R00731, EC 1.14.18.1). Catalysed by tyrosinase: 139693687. Alternatively: Tetrahydrobiopterin + L-Tyrosine + Oxygen <=> 3,4-Dihydroxy-L-phenylalanine + Dihydrobiopterin + H2O (R01815, EC 1.14.16.2). Catalysed by tyrosine 3-monooxygenase: ple (139686692).
Step 2: 3,4-Dihydroxy-L-phenylalanine => Dopamine. 3,4-Dihydroxy-L-phenylalanine <=> Dopamine + CO2 (R02080, EC 4.1.1.28). Catalysed by aromatic-L-amino-acid/L-tryptophan decarboxylase: Ddc (139685934), 139686870, 139693760.
Step 3: Dopamine => L-Noradrenaline. Dopamine + 2 Ascorbate + Oxygen <=> L-Noradrenaline + 2 Monodehydroascorbate + H2O (R02535, EC 1.14.17.1). Catalysed by dopamine beta-monooxygenase: Tbh (139695460).
Step 4: L-Noradrenaline => L-Adrenaline. Reaction R02533. No gene is listed for this step.

Further reactions:
* L-Tyrosine => Tyramine. L-Tyrosine <=> Tyramine + CO2 (R00736, EC 4.1.1.28). Catalysed by aromatic-L-amino-acid/L-tryptophan decarboxylase: Ddc, 139686870, 139693760.
* Tyramine => 4-Hydroxyphenylacetaldehyde. Tyramine + H2O + Oxygen <=> 4-Hydroxyphenylacetaldehyde + Ammonia + Hydrogen peroxide (R02382, EC 1.4.3.4). Catalysed by monoamine oxidase: 139687339, 139688162.
* 3-Fumarylpyruvate => Pyruvate + Fumarate. 3-Fumarylpyruvate + H2O <=> Fumarate + Pyruvate (R01085, EC 3.7.1.5). Catalysed by acylpyruvate hydrolase: 139694200.
* Dopamine => 3,4-Dihydroxyphenylacetaldehyde. Dopamine + H2O + Oxygen <=> 3,4-Dihydroxyphenylacetaldehyde + Ammonia + Hydrogen peroxide (R04300, EC 1.4.3.4). Catalysed by monoamine oxidase: 139687339, 139688162.
* 3-Methoxytyramine => 3-Methoxy-4-hydroxyphenylacetaldehyde. 3-Methoxytyramine + H2O + Oxygen <=> 3-Methoxy-4-hydroxyphenylacetaldehyde + Hydrogen peroxide + Ammonia (R04890, EC 1.4.3.4). Catalysed by monoamine oxidase: 139687339, 139688162.
* L-Noradrenaline => 3,4-Dihydroxymandelaldehyde. L-Noradrenaline + H2O + Oxygen <=> 3,4-Dihydroxymandelaldehyde + Ammonia + Hydrogen peroxide (R02532, EC 1.4.3.4). Catalysed by monoamine oxidase: 139687339, 139688162.
* L-Normetanephrine => 3-Methoxy-4-hydroxyphenylglycolaldehyde. L-Normetanephrine + H2O + Oxygen <=> 3-Methoxy-4-hydroxyphenylglycolaldehyde + Ammonia + Hydrogen peroxide (R04893, EC 1.4.3.4). Catalysed by monoamine oxidase: 139687339, 139688162.
* L-Adrenaline => 3,4-Dihydroxymandelaldehyde. L-Adrenaline + H2O + Oxygen <=> 3,4-Dihydroxymandelaldehyde + Methylamine + Hydrogen peroxide (R02919, EC 1.4.3.4). Catalysed by monoamine oxidase: 139687339, 139688162.
* L-Metanephrine => 3-Methoxy-4-hydroxyphenylglycolaldehyde. L-Metanephrine + H2O + Oxygen <=> 3-Methoxy-4-hydroxyphenylglycolaldehyde + Hydrogen peroxide + Methylamine (R04894, EC 1.4.3.4). Catalysed by monoamine oxidase: 139687339, 139688162.
* 3,4-Dihydroxyphenylethyleneglycol <=> 3,4-Dihydroxymandelaldehyde. 3,4-Dihydroxyphenylethyleneglycol + NAD+ <=> 3,4-Dihydroxymandelaldehyde + NADH + H+ (R04880, EC 1.1.1.1). Catalysed by S-(hydroxymethyl)glutathione dehydrogenase / alcohol dehydrogenase: Fdh (139691253).

Other genes on the map:
* Tdc2 (139691923): (RefSeq) aromatic-L-amino-acid decarboxylase [K22329; EC 4.1.1.25]
* 139692574: aromatic-L-amino-acid decarboxylase-like isoform X1 [K22329; EC 4.1.1.25]

Modules complete in this genome:
* Tyrosine degradation, tyrosine => homogentisate (M00044)
